Biosynthesis of unsaturated fatty acids - Polaribacter sp. Q13
KEGG pathway polq01040
Organism: Polaribacter sp. Q13 (Prokaryotes > Bacteria > Bacteroidota > Polaribacter)
Projected from a reference pathway through KEGG orthologs, so not all of it need apply to this organism.
Class: Metabolism > Lipid metabolism

Reactions:
  Palmitoyl-CoA => Hexadecanoic acid. Palmitoyl-CoA + H2O <=> CoA + Hexadecanoic acid (R01274, EC 3.1.2.2, 3.1.2.20, 3.1.2.-). Catalysed by acyl-CoA thioesterase I: JOP69_03105; acyl-CoA thioesterase II: JOP69_13130.
  Octadecanoyl-[acyl-carrier protein] => Oleoyl-[acyl-carrier protein]. Octadecanoyl-[acyl-carrier protein] + 2 Reduced ferredoxin + Oxygen + 2 H+ <=> Oleoyl-[acyl-carrier protein] + 2 Oxidized ferredoxin + 2 H2O (R03370, EC 1.14.19.2). Catalysed by acyl-[acyl-carrier protein] desaturase: JOP69_10910.
  Stearoyl-CoA => Oleoyl-CoA. Stearoyl-CoA + 2 Ferrocytochrome b5 + Oxygen + 2 H+ <=> Oleoyl-CoA + 2 Ferricytochrome b5 + 2 H2O (R02222, EC 1.14.19.1). Catalysed by stearoyl-CoA desaturase (Delta-9 desaturase): JOP69_02950.
  Palmitoyl-CoA => Palmitoleoyl-CoA. Palmitoyl-CoA + 2 Ferrocytochrome b5 + Oxygen + 2 H+ <=> Palmitoleoyl-CoA + 2 Ferricytochrome b5 + 2 H2O (R12173, EC 1.14.19.1). Catalysed by stearoyl-CoA desaturase (Delta-9 desaturase): JOP69_02950.
